# RNA processing > pre-mRNA splicing > spliceosome-associated non-snRNP MOS4-associated complex (MAC) > core components

Organism: Helianthus annuus
Source: MapMan bin assignment (PLAZA 5.0)

RNA processing > pre-mRNA splicing > spliceosome-associated non-snRNP MOS4-associated complex (MAC) > core components > component MOS4 (1):
HanXRQChr03g0090991

RNA processing > pre-mRNA splicing > spliceosome-associated non-snRNP MOS4-associated complex (MAC) > core components > component CDC5/MAC1 (1):
- HanXRQChr08g0225461

RNA processing > pre-mRNA splicing > spliceosome-associated non-snRNP MOS4-associated complex (MAC) > core components > component PRL1/MAC2 (2):
HanXRQChr17g0561551, HanXRQChr15g0490951

RNA processing > pre-mRNA splicing > spliceosome-associated non-snRNP MOS4-associated complex (MAC) > core components > component MAC3 (2):
- HanXRQChr11g0342461
- HanXRQChr01g0022981

Identifier: 16.2.5.1
Parent bin: RNA processing > pre-mRNA splicing > spliceosome-associated non-snRNP MOS4-associated complex (MAC)
Child terms with annotated genes: RNA processing > pre-mRNA splicing > spliceosome-associated non-snRNP MOS4-associated complex (MAC) > core components > component MOS4 (1); RNA processing > pre-mRNA splicing > spliceosome-associated non-snRNP MOS4-associated complex (MAC) > core components > component CDC5/MAC1 (1); RNA processing > pre-mRNA splicing > spliceosome-associated non-snRNP MOS4-associated complex (MAC) > core components > component PRL1/MAC2 (2); RNA processing > pre-mRNA splicing > spliceosome-associated non-snRNP MOS4-associated complex (MAC) > core components > component MAC3 (2)
